CTP biosynthesis via de novo pathway in Roseovarius litoreus

Class: Pyrimidine metabolism. Proteins placed by automatic annotation (unreviewed entries).

Sub-pathway: UDP from UMP (UMPK route)
Step 1 of 1: UMP kinase (EC 2.7.4.22). Genes: pyrH (SAMN05443432_105264, A0A1M7H4P8)
  UMP + ATP = UDP + ADP [RHEA:24400]

Sub-pathway: CTP from UDP
Step 2 of 2: CTP synthase (glutamine hydrolyzing) (EC 6.3.4.2). Genes: pyrG (SAMN05443432_10297, A0A1M7CBA1)
  UTP + L-glutamine + ATP + H2O = CTP + L-glutamate + ADP + phosphate + 2 H(+) [RHEA:26426]
  L-glutamine + H2O = L-glutamate + NH4(+) [RHEA:15889]
  UTP + NH4(+) + ATP = CTP + ADP + phosphate + 2 H(+) [RHEA:16597]
